Organism: Idiomarina seosinensis. Proteins placed by automatic annotation (unreviewed entries).

Member: enoyl-CoA hydratase (EC 4.2.1.17); 3-hydroxyacyl-CoA dehydrogenase (EC 1.1.1.35); 3-hydroxybutyryl-CoA epimerase (EC 5.1.2.3). Genes: fadJ (CWI81_01420, A0A432ZH15)
  a (3S)-3-hydroxyacyl-CoA = a (2E)-enoyl-CoA + H2O [RHEA:16105]
  a (3S)-3-hydroxyacyl-CoA + NAD(+) = a 3-oxoacyl-CoA + NADH + H(+) [RHEA:22432]
  a 4-saturated-(3S)-3-hydroxyacyl-CoA = a (3E)-enoyl-CoA + H2O [RHEA:20724]
  (3S)-3-hydroxybutanoyl-CoA = (3R)-3-hydroxybutanoyl-CoA [RHEA:21760]
Member: enoyl-CoA hydratase (EC 4.2.1.17); 3-hydroxyacyl-CoA dehydrogenase (EC 1.1.1.35); 3-hydroxybutyryl-CoA epimerase (EC 5.1.2.3); Delta(3)-Delta(2)-enoyl-CoA isomerase (EC 5.3.3.8). Genes: fadB (CWI81_08885, A0A432ZE72)
  a (3S)-3-hydroxyacyl-CoA = a (2E)-enoyl-CoA + H2O [RHEA:16105]
  a (3S)-3-hydroxyacyl-CoA + NAD(+) = a 3-oxoacyl-CoA + NADH + H(+) [RHEA:22432]
  a 4-saturated-(3S)-3-hydroxyacyl-CoA = a (3E)-enoyl-CoA + H2O [RHEA:20724]
  (3S)-3-hydroxybutanoyl-CoA = (3R)-3-hydroxybutanoyl-CoA [RHEA:21760]
  a (3E)-enoyl-CoA = a 4-saturated (2E)-enoyl-CoA [RHEA:45228]
  a (3Z)-enoyl-CoA = a 4-saturated (2E)-enoyl-CoA [RHEA:45900]
Member: long-chain-acyl-CoA dehydrogenase (EC 1.3.8.8); medium-chain acyl-CoA dehydrogenase (EC 1.3.8.7). Genes: CWI81_01845 (A0A432ZH75), fadE (CWI81_05275, A0A432ZJ05)
  a long-chain 2,3-saturated fatty acyl-CoA + oxidized [electron-transfer flavoprotein] + H(+) = a long-chain (2E)-enoyl-CoA + reduced [electron-transfer flavoprotein] [RHEA:17721]
  a medium-chain 2,3-saturated fatty acyl-CoA + oxidized [electron-transfer flavoprotein] + H(+) = a medium-chain (2E)-enoyl-CoA + reduced [electron-transfer flavoprotein] [RHEA:14477]
Member: acetyl-CoA C-acyltransferase (EC 2.3.1.16). Genes: fadA (CWI81_08890, A0A432ZFU3), fadI (CWI81_01415, A0A432ZH06)
  an acyl-CoA + acetyl-CoA = a 3-oxoacyl-CoA + CoA [RHEA:21564]

Pathway: fatty acid beta-oxidation (lipid metabolism) in Idiomarina seosinensis.
